Organism: Hydrogenispora ethanolica. Proteins placed by automatic annotation (unreviewed entries).

Sub-pathway: 1-deoxy-D-xylulose 5-phosphate from D-glyceraldehyde 3-phosphate and pyruvate
Step 1 of 1: 1-deoxy-D-xylulose-5-phosphate synthase (EC 2.2.1.7). Genes: dxs (EDC14_101842, A0A4R1RFK8)
  D-glyceraldehyde 3-phosphate + pyruvate + H(+) = 1-deoxy-D-xylulose 5-phosphate + CO2 [RHEA:12605]

Pathway: 1-deoxy-D-xylulose 5-phosphate biosynthesis (metabolic intermediate biosynthesis) in Hydrogenispora ethanolica.
